LPS core biosynthesis in Xenorhabdus japonica

Class: Bacterial outer membrane biogenesis. Proteins placed by automatic annotation (unreviewed entries).

Member: ADP-glyceromanno-heptose 6-epimerase (EC 5.1.3.20). Genes: hldD (SAMN05421579_15119, A0A1I5E1N6)
  ADP-D-glycero-beta-D-manno-heptose = ADP-L-glycero-beta-D-manno-heptose [RHEA:17577]
Member: D-glycero-beta-D-manno-heptose 1-phosphate adenylyltransferase (EC 2.7.7.70); D-glycero-beta-D-manno-heptose-7-phosphate kinase (EC 2.7.1.167). Genes: hldE (SAMN05421579_10428, A0A1I4Z3C2)
  D-glycero-beta-D-manno-heptose 1-phosphate + ATP + H(+) = ADP-D-glycero-beta-D-manno-heptose + diphosphate [RHEA:27465]
  D-glycero-beta-D-manno-heptose 7-phosphate + ATP = D-glycero-beta-D-manno-heptose 1,7-bisphosphate + ADP + H(+) [RHEA:27473]
Member: lipid IVA 3-deoxy-D-manno-octulosonic acid transferase (EC 2.4.99.12); (Kdo)-lipid IVA 3-deoxy-D-manno-octulosonic acid transferase (EC 2.4.99.13). Genes: SAMN05421579_1505 (A0A1I5DZY0)
  lipid IVA (E. coli) + CMP-3-deoxy-beta-D-manno-octulosonate = alpha-Kdo-(2->6)-lipid IVA (E. coli) + CMP + H(+) [RHEA:28066]
  alpha-Kdo-(2->6)-lipid IVA (E. coli) + CMP-3-deoxy-beta-D-manno-octulosonate = alpha-Kdo-(2->4)-alpha-Kdo-(2->6)-lipid IVA (E. coli) + CMP + H(+) [RHEA:28062]
